L-methionine biosynthesis via salvage pathway in Porcisia hertigi

Class: Amino-acid biosynthesis. Proteins placed by automatic annotation (unreviewed entries).

Sub-pathway: S-methyl-5-thio-alpha-D-ribose 1-phosphate from S-methyl-5'-thioadenosine (phosphorylase route)
Step 1 of 1: S-methyl-5'-thioadenosine phosphorylase (EC 2.4.2.28). Genes: JKF63_07411 (A0A836LL48)
  S-methyl-5'-thioadenosine + phosphate = 5-(methylsulfanyl)-alpha-D-ribose 1-phosphate + adenine [RHEA:11852]

Sub-pathway: L-methionine from S-methyl-5-thio-alpha-D-ribose 1-phosphate
Step 1 of 6: S-methyl-5-thioribose-1-phosphate isomerase (EC 5.3.1.23). Genes: JKF63_00770 (A0A836IA65)
  5-(methylsulfanyl)-alpha-D-ribose 1-phosphate = 5-(methylsulfanyl)-D-ribulose 1-phosphate [RHEA:19989]
Step 2 of 6: methylthioribulose 1-phosphate dehydratase (EC 4.2.1.109). Genes: JKF63_03607 (A0A836LGW4)
  5-(methylsulfanyl)-D-ribulose 1-phosphate = 5-methylsulfanyl-2,3-dioxopentyl phosphate + H2O [RHEA:15549]
Step 5 of 6: acireductone dioxygenase (Fe(2+)-requiring) (EC 1.13.11.54); acireductone dioxygenase (Ni(2+)-requiring) (EC 1.13.11.53). Genes: JKF63_05965 (A0A836IIU6), JKF63_05966 (A0A836IQQ0)
  1,2-dihydroxy-5-(methylsulfanyl)pent-1-en-3-one + O2 = 4-methylsulfanyl-2-oxobutanoate + formate + 2 H(+) [RHEA:24504]
  1,2-dihydroxy-5-(methylsulfanyl)pent-1-en-3-one + O2 = 3-(methylsulfanyl)propanoate + CO + formate + 2 H(+) [RHEA:14161]
